# Viral life cycle - HIV-1 - Komagataella phaffii
KEGG pathway ppa03250
Organism: Komagataella phaffii (Eukaryotes > Fungi > Ascomycetes > Pichiomycetes)
The steps and any description are KEGG's general ones. This genome's genes are matched to them by orthology.
Class: Genetic Information Processing > Information processing in viruses

Interactions and regulation (reference wiring, genes placed by orthology):
PAS_FragB_0049 [HGS] binds PAS_chr3_0136 [TSG101].
PAS_chr2-1_0449 [RAN] binds PAS_chr2-2_0243 [XPO1].

Genes:
PAS_chr2-2_0381: Peptidylprolyl-cis/trans-isomerase (PPIase) [K09578; EC 5.2.1.8]
PAS_chr3_1159: hypothetical protein [K11648]
PAS_chr2-1_0137: Nuclear import receptor, mediates the nuclear localization of proteins involved in mRNA-nucleus expo [K15436]
PAS_chr3_1128: Histone acetyltransferase, acetylates N-terminal lysines on histones H2B and H3 [K06062; EC 2.3.1.48]
PAS_chr2-1_0350: Protein that forms a complex with Spt5p and mediates both activation and inhibition of transcription [K15171]
PAS_chr3_1136: Protein that forms a complex with Spt4p [K15172]
PAS_chr2-2_0243: Major karyopherin, involved in export of proteins, RNAs, and ribosomal subunits from the nucleus [K14290]
PAS_chr2-1_0449: GTP binding protein (mammalian Ranp homolog) [K07936]
PAS_FragB_0049: Vacuolar protein sorting-associated protein 27 [K12182]
PAS_chr3_0136: Component of the ESCRT-I complex, which is involved in ubiquitin-dependent sorting of proteins into [K12183]
PAS_chr4_0420: Myristoylated subunit of ESCRTIII [K12195]
PAS_chr1-4_0023: One of four subunits of the endosomal sorting complex required for transport III (ESCRT-III) [K12194]
PAS_chr1-3_0184: Protein involved in proteolytic activation of Rim101p in response to alkaline pH [K12200]
PAS_chr2-1_0572: AAA-type ATPase that is regulated by Vta1p [K12196]
